One subsystem of AGORA2 Campylobacter jejuni CJM1cam, a genome-scale metabolic model of Campylobacter jejuni CJM1cam, version 2.01: 8 reactions and 11 genes.

1. gluconate 2-dehydrogenase (acceptor), EC 1.1.99.3
   FAD + D-gluconate → 2-Dehydro-D-gluconate + FADH2  (cytosol)
   Genes: (Campylobacter_jejuni_CJM1cam__.RAST.CDS.142 or Campylobacter_jejuni_CJM1cam__.RAST.CDS.390 or Campylobacter_jejuni_CJM1cam__.RAST.CDS.143 or Campylobacter_jejuni_CJM1cam__.RAST.CDS.141) or Campylobacter_jejuni_CJM1cam__.RAST.CDS.144
   MetaNetX MNXR82947

2. Sedoheptulose 1,7-bisphosphate D-glyceraldehyde-3-phosphate-lyase, EC 4.1.2.13
   Sedoheptulose 1,7-bisphosphate ⇌ Dihydroxyacetone phosphate + D-Erythrose 4-phosphate  (cytosol)
   Genes: Campylobacter_jejuni_CJM1cam__.RAST.CDS.560
   MetaNetX MNXR2186

3. Transaldolase, EC 2.2.1.2
   Glyceraldehyde 3-phosphate + Sedoheptulose 7-phosphate ⇌ D-Erythrose 4-phosphate + D-Fructose 6-phosphate  (cytosol)
   Genes: Campylobacter_jejuni_CJM1cam__.RAST.CDS.260
   KEGG R01827; MetaNetX MNXR104715

4. Transketolase, EC 2.2.1.1
   D-Erythrose 4-phosphate + D-xylulose 5-phosphate(2-) ⇌ D-Fructose 6-phosphate + Glyceraldehyde 3-phosphate  (cytosol)
   Genes: Campylobacter_jejuni_CJM1cam__.RAST.CDS.1550
   KEGG R01830; MetaNetX MNXR104869

5. Transketolase, EC 2.2.1.1
   alpha-D-Ribose 5-phosphate + D-xylulose 5-phosphate(2-) ⇌ Glyceraldehyde 3-phosphate + Sedoheptulose 7-phosphate  (cytosol)
   Genes: Campylobacter_jejuni_CJM1cam__.RAST.CDS.1550
   MetaNetX MNXR104868

6. Phosphoribosylpyrophosphate Synthetase, EC 2.7.6.1
   ATP + alpha-D-Ribose 5-phosphate ⇌ AMP + H+ + 5-Phospho-alpha-D-ribose 1-diphosphate  (cytosol)
   Genes: Campylobacter_jejuni_CJM1cam__.RAST.CDS.863
   MetaNetX MNXR103215

7. Ribose-5-Phosphate Isomerase, EC 5.3.1.6
   alpha-D-Ribose 5-phosphate ⇌ D-ribulose 5-phosphate(2-)  (cytosol)
   Genes: Campylobacter_jejuni_CJM1cam__.RAST.CDS.870
   MetaNetX MNXR104084

8. Ribulose 5-Phosphate 3-Epimerase, EC 5.1.3.1
   D-ribulose 5-phosphate(2-) ⇌ D-xylulose 5-phosphate(2-)  (cytosol)
   Genes: Campylobacter_jejuni_CJM1cam__.RAST.CDS.423
   KEGG R01529; MetaNetX MNXR104083

Subsystem: Pentose phosphate pathway